One subsystem of Sinorhizobium fredii CCBAU45436 (sshameer/Sorghum), a genome-scale metabolic model of Ensifer fredii: 3 reactions.

1. Fixed ammonia transport
   fixedNH3 [cytosol] → fixedNH3 [extracellular space]

2. Zinc transport
   Zn2+ [cytosol] ⇌ Zn2+ [extracellular space]

3. H2 diffusion out
   H2 [cytosol] → H2 [extracellular space]

Subsystem: Transport; Symbiosis